Citric Acid Cycle in Pseudomonas sp. StFLB209
Subsystem of KBase model GCF_000829415.1, a genome-scale metabolic model of Pseudomonas sp. StFLB209. It holds 3 reactions and 8 genes.
The model file names no subsystems; reactions are grouped by the subsystem or pathway that their identifiers have in BiGG, VMH, KEGG or MetaCyc, so a group may be only a fragment of its pathway.

1. fumarate reductase, EC 1.3.99.1
   Fumarate + 2-Demethylmenaquinol 8 <=> Succinate + 2-Demethylmenaquinone 8  (cytosol)
   Genes: (PSCI_RS21240 and PSCI_RS19350) or (PSCI_RS19340 and PSCI_RS19345) or (PSCI_RS21240 and PSCI_RS19350 and PSCI_RS19355)

2. fumarate reductase, EC 1.3.99.1
   Fumarate + Menaquinol 8 <=> Succinate + Menaquinone 8  (cytosol)
   Genes: (PSCI_RS21240 and PSCI_RS19350) or (PSCI_RS19340 and PSCI_RS19345) or (PSCI_RS21240 and PSCI_RS19350 and PSCI_RS19355)

3. Malate dehydrogenase (menaquinone 8 as acceptor), EC 1.1.99.16
   L-Malate + Menaquinone 8 => Oxaloacetate + Menaquinol 8  (cytosol)
   Genes: PSCI_RS04050 and PSCI_RS24930 and PSCI_RS07650

Genes: PSCI_RS21240, PSCI_RS19350, PSCI_RS19340, PSCI_RS19345, PSCI_RS19355, PSCI_RS04050, PSCI_RS24930, PSCI_RS07650